Organism: Durio zibethinus
Source: MapMan bin assignment (PLAZA 5.0)

Polar (21):
Duzib052G0970, Duzib068G0266, Duzib084G1080, Duzib093G1378, Duzib106G1479, Duzib128G0014, Duzib128G0255, Duzib132G0480, Duzib133G0169, Duzib150G1187, Duzib151G0522, Duzib168G2008, Duzib170G0129, Duzib177G0038, Duzib187G2010, Duzib205G0900, Duzib211G0130, Duzib248G0423, Duzib251G0413, Duzib264G1244, Duzib268G0530

Efflux transporter (11):
Duzib041G0347, Duzib106G0543, Duzib106G0713, Duzib106G1294, Duzib114G1001, Duzib128G0915, Duzib128G1142, Duzib138G1112, Duzib147G1559, Duzib151G0320, Duzib248G1003

Efflux transporter (2):
Duzib147G0145, Duzib264G0420

MapMan bin: Phytohormone action > auxin > transport
Identifier: 11.2.4
Parent bin: Phytohormone action > auxin
Child terms with annotated genes: Phytohormone action > auxin > transport > polar auxin transport (21); Phytohormone action > auxin > transport > auxin efflux transporter (PILS) (11); Phytohormone action > auxin > transport > auxin efflux transporter (ABCB19) (2)
